Glycogen biosynthesis in Olsenella porci

Class: Glycan biosynthesis. Proteins placed by automatic annotation (unreviewed entries).

Member: glucose-1-phosphate adenylyltransferase (EC 2.7.7.27). Genes: glgC (FYJ68_01145, A0A6N7XL73)
  alpha-D-glucose 1-phosphate + ATP + H(+) = ADP-alpha-D-glucose + diphosphate [RHEA:12120]
Member: starch synthase (EC 2.4.1.21). Genes: glgA (FYJ68_01155, A0A6N7XP16)
  [(1->4)-alpha-D-glucosyl](n) + ADP-alpha-D-glucose = [(1->4)-alpha-D-glucosyl](n+1) + ADP + H(+) [RHEA:18189]
Other members. Genes: glgB (FYJ68_01135, A0A6N7X880), glgB (FYJ68_09415, A0A6N7XPW7)
